Phosphatidylinositol signaling pathway in Capra hircus

Class: Signal transduction. Proteins placed by automatic annotation (unreviewed entries).

Member. Genes: INPP4B (A0A452FAX4)
  1D-myo-inositol 3,4-bisphosphate + H2O = 1D-myo-inositol 3-phosphate + phosphate [RHEA:43388]
Member. Genes: INPP4A (A0A452FXH8)
  1D-myo-inositol 3,4-bisphosphate + H2O = 1D-myo-inositol 3-phosphate + phosphate [RHEA:43388]
  1D-myo-inositol 1,3,4-trisphosphate + H2O = 1D-myo-inositol 1,3-bisphosphate + phosphate [RHEA:43392]
Member. Genes: INPP4A (A0A452FXA8)
  1D-myo-inositol 1,3,4-trisphosphate + H2O = 1D-myo-inositol 1,3-bisphosphate + phosphate [RHEA:43392]
  1D-myo-inositol 3,4-bisphosphate + H2O = 1D-myo-inositol 3-phosphate + phosphate [RHEA:43388]
